Pathway: Glycolysis / Gluconeogenesis - Actinoalloteichus fjordicus
KEGG pathway acad00010
Organism: Actinoalloteichus fjordicus (Prokaryotes > Bacteria > Actinomycetota > Actinoalloteichus)
Genes are placed on KEGG's reference pathway by orthology. The organism may not use every step.
Class: Metabolism > Carbohydrate metabolism

Glycolysis is the process of converting glucose into pyruvate and generating small amounts of ATP (energy) and NADH (reducing power). It is a central pathway that produces important precursor metabolites: six-carbon compounds of glucose-6P and fructose-6P and three-carbon compounds of glycerone-P, glyceraldehyde-3P, glycerate-3P, phosphoenolpyruvate, and pyruvate. Acetyl-CoA, another important precursor metabolite, is produced by oxidative decarboxylation of pyruvate. When the enzyme genes of this pathway are examined in completely sequenced genomes, the reaction steps of three-carbon compounds from glycerone-P to pyruvate form a conserved core module, which is found in almost all organisms and which sometimes contains operon structures in bacterial genomes. Gluconeogenesis is a synthesis pathway of glucose from noncarbohydrate precursors. It is essentially a reversal of glycolysis with minor variations of alternative paths.

## Glycolysis (Embden-Meyerhof pathway), glucose => pyruvate (module M00001, complete in this genome)
1. alpha-D-Glucose => alpha-D-Glucose 6-phosphate. ATP + alpha-D-Glucose <=> ADP + alpha-D-Glucose 6-phosphate (R01786, EC 2.7.1.2). Catalysed by glucokinase: UA74_08900, UA74_24840, UA74_29485. Alternatively: Polyphosphate + alpha-D-Glucose <=> Polyphosphate + alpha-D-Glucose 6-phosphate (R02189, EC 2.7.1.63). Catalysed by polyphosphate glucokinase: UA74_08440.
2. alpha-D-Glucose 6-phosphate <=> D-Fructose 6-phosphate (R13199, EC 5.3.1.9). Catalysed by glucose-6-phosphate isomerase: UA74_12410.
3. D-Fructose 6-phosphate => D-Fructose 1,6-bisphosphate. ATP + D-Fructose 6-phosphate <=> ADP + D-Fructose 1,6-bisphosphate (R00756, EC 2.7.1.11). Catalysed by ATP-dependent phosphofructokinase / diphosphate-dependent phosphofructokinase: UA74_24815.
4. D-Fructose 1,6-bisphosphate <=> Glycerone phosphate + D-Glyceraldehyde 3-phosphate (R01068, EC 4.1.2.13). Catalysed by fructose-bisphosphate aldolase, class II: UA74_19820, UA74_29460.
5. Glycerone phosphate <=> D-Glyceraldehyde 3-phosphate. D-Glyceraldehyde 3-phosphate <=> Glycerone phosphate (R01015, EC 5.3.1.1). Catalysed by triosephosphate isomerase (TIM): UA74_12360.
6. D-Glyceraldehyde 3-phosphate <=> 3-Phospho-D-glyceroyl phosphate. D-Glyceraldehyde 3-phosphate + Orthophosphate + NAD+ <=> 3-Phospho-D-glyceroyl phosphate + NADH + H+ (R01061, EC 1.2.1.12). Catalysed by glyceraldehyde 3-phosphate dehydrogenase (phosphorylating): UA74_12350.
7. 3-Phospho-D-glyceroyl phosphate <=> 3-Phospho-D-glycerate. ATP + 3-Phospho-D-glycerate <=> ADP + 3-Phospho-D-glyceroyl phosphate (R01512, EC 2.7.2.3). Catalysed by phosphoglycerate kinase: UA74_12355.
8. 3-Phospho-D-glycerate <=> 2-Phospho-D-glycerate. 2-Phospho-D-glycerate <=> 3-Phospho-D-glycerate (R01518, EC 5.4.2.11). Catalysed by 2,3-bisphosphoglycerate-dependent phosphoglycerate mutase: UA74_02230, UA74_09725.
9. 2-Phospho-D-glycerate <=> Phosphoenolpyruvate. 2-Phospho-D-glycerate <=> Phosphoenolpyruvate + H2O (R00658, EC 4.2.1.11). Catalysed by enolase 1/2/3: UA74_03730.
10. Phosphoenolpyruvate => Pyruvate. ATP + Pyruvate <=> ADP + Phosphoenolpyruvate (R00200, EC 2.7.1.40). Catalysed by pyruvate kinase: UA74_21315.

## Gluconeogenesis, oxaloacetate => fructose-6P (module M00003, complete in this genome)
1. Oxaloacetate => Phosphoenolpyruvate. GTP + Oxaloacetate <=> GDP + Phosphoenolpyruvate + CO2 (R00431, EC 4.1.1.32). Catalysed by phosphoenolpyruvate carboxykinase (GTP): UA74_29845. Alternatively: ITP + Oxaloacetate <=> IDP + Phosphoenolpyruvate + CO2 (R00726, EC 4.1.1.32). Catalysed by phosphoenolpyruvate carboxykinase (GTP): UA74_29845.
2. Phosphoenolpyruvate <=> 2-Phospho-D-glycerate. Reaction R00658 (UA74_03730), as in step 9 of module M00001.
3. 2-Phospho-D-glycerate <=> 3-Phospho-D-glycerate. Reaction R01518 (UA74_02230, UA74_09725), as in step 8 of module M00001.
4. 3-Phospho-D-glycerate <=> 3-Phospho-D-glyceroyl phosphate. Reaction R01512 (UA74_12355), as in step 7 of module M00001.
5. 3-Phospho-D-glyceroyl phosphate <=> D-Glyceraldehyde 3-phosphate. Reaction R01061 (UA74_12350), as in step 6 of module M00001.
6. D-Glyceraldehyde 3-phosphate <=> Glycerone phosphate. Reaction R01015 (UA74_12360), as in step 5 of module M00001.
7. Glycerone phosphate + D-Glyceraldehyde 3-phosphate <=> D-Fructose 1,6-bisphosphate. Reaction R01068 (UA74_19820, UA74_29460), as in step 4 of module M00001.
8. D-Fructose 1,6-bisphosphate => D-Fructose 6-phosphate. D-Fructose 1,6-bisphosphate + H2O <=> D-Fructose 6-phosphate + Orthophosphate (R00762, EC 3.1.3.11). Catalysed by fructose-1,6-bisphosphatase II: UA74_04135.

## Pyruvate oxidation, pyruvate => acetyl-CoA (module M00307, complete in this genome)
1. Pyruvate + Thiamin diphosphate => 2-(alpha-Hydroxyethyl)thiamine diphosphate. Pyruvate + Thiamin diphosphate <=> 2-(alpha-Hydroxyethyl)thiamine diphosphate + CO2 (R00014, EC 1.2.4.1). Catalysed by pyruvate dehydrogenase E1 component subunit alpha: UA74_11930; pyruvate dehydrogenase E1 component subunit beta: UA74_11925; pyruvate dehydrogenase E1 component: UA74_25345.
2. 2-(alpha-Hydroxyethyl)thiamine diphosphate + Enzyme N6-(lipoyl)lysine <=> [Dihydrolipoyllysine-residue acetyltransferase] S-acetyldihydrolipoyllysine + Thiamin diphosphate (R03270, EC 1.2.4.1). Catalysed by pyruvate dehydrogenase E1 component subunit alpha: UA74_11930; pyruvate dehydrogenase E1 component subunit beta: UA74_11925; pyruvate dehydrogenase E1 component: UA74_25345.
3. [Dihydrolipoyllysine-residue acetyltransferase] S-acetyldihydrolipoyllysine <=> Acetyl-CoA + Enzyme N6-(dihydrolipoyl)lysine. Acetyl-CoA + Enzyme N6-(dihydrolipoyl)lysine <=> CoA + [Dihydrolipoyllysine-residue acetyltransferase] S-acetyldihydrolipoyllysine (R02569, EC 2.3.1.12). Catalysed by pyruvate dehydrogenase E2 component (dihydrolipoyllysine-residue acetyltransferase): UA74_11920, UA74_25070.
* Alternative to steps 1-3: Pyruvate => Acetyl-CoA. Pyruvate + CoA + NAD+ <=> Acetyl-CoA + CO2 + NADH + H+ (R00209, EC 1.2.1.104). Catalysed by pyruvate dehydrogenase E1 component subunit alpha: UA74_11930; pyruvate dehydrogenase E1 component subunit beta: UA74_11925; pyruvate dehydrogenase E1 component: UA74_25345; dihydrolipoyl dehydrogenase: UA74_06120, UA74_25065; pyruvate dehydrogenase E2 component (dihydrolipoyllysine-residue acetyltransferase): UA74_11920, UA74_25070. Alternatively: 2 Reduced ferredoxin + Acetyl-CoA + CO2 + 2 H+ <=> 2 Oxidized ferredoxin + Pyruvate + CoA (R01196, EC 1.2.7.11). Catalysed by 2-oxoglutarate/2-oxoacid ferredoxin oxidoreductase subunit alpha: UA74_02650; 2-oxoglutarate/2-oxoacid ferredoxin oxidoreductase subunit beta: UA74_02645.
4. Enzyme N6-(dihydrolipoyl)lysine <=> Enzyme N6-(lipoyl)lysine. Enzyme N6-(dihydrolipoyl)lysine + NAD+ <=> Enzyme N6-(lipoyl)lysine + NADH + H+ (R07618, EC 1.8.1.4). Catalysed by dihydrolipoyl dehydrogenase: UA74_06120, UA74_25065.

## Further reactions
* alpha-D-Glucose <=> beta-D-Glucose (R01602, EC 5.1.3.3). Catalysed by aldose 1-epimerase: UA74_28245.
* beta-D-Glucose => beta-D-Glucose 6-phosphate. ATP + beta-D-Glucose <=> ADP + beta-D-Glucose 6-phosphate (R01600, EC 2.7.1.2). Catalysed by glucokinase: UA74_08900, UA74_24840, UA74_29485.
* beta-D-Glucose => beta-D-Glucose 6-phosphate. Polyphosphate + beta-D-Glucose <=> Polyphosphate + beta-D-Glucose 6-phosphate (R02187, EC 2.7.1.63). Catalysed by polyphosphate glucokinase: UA74_08440.
* alpha-D-Glucose 6-phosphate <=> beta-D-Glucose 6-phosphate (R02739, EC 5.3.1.9). Catalysed by glucose-6-phosphate isomerase: UA74_12410.
* alpha-D-Glucose 6-phosphate <=> beta-D-Fructose 6-phosphate (R02740, EC 5.3.1.9). Catalysed by glucose-6-phosphate isomerase: UA74_12410.
* D-Fructose 6-phosphate <=> D-Fructose 1,6-bisphosphate. Diphosphate + D-Fructose 6-phosphate <=> Orthophosphate + D-Fructose 1,6-bisphosphate (R00764, EC 2.7.1.90). Catalysed by ATP-dependent phosphofructokinase / diphosphate-dependent phosphofructokinase: UA74_24815.
* Acetate => Acetyl-CoA. ATP + Acetate + CoA <=> AMP + Diphosphate + Acetyl-CoA (R00235, EC 6.2.1.1). Catalysed by acetyl-CoA synthetase: UA74_01320.
* Acetaldehyde <=> Acetate. Acetaldehyde + NAD+ + H2O <=> Acetate + NADH + H+ (R00710, EC 1.2.1.3). Catalysed by aldehyde dehydrogenase (NAD+): UA74_07955, UA74_13565, UA74_14380, UA74_27400.
* Ethanol <=> Acetaldehyde. Ethanol + NADP+ <=> Acetaldehyde + NADPH + H+ (R00746, EC 1.1.1.2). Catalysed by alcohol dehydrogenase (NADP+): UA74_25320.
* D-Glucose 1-phosphate => alpha-D-Glucose. D-Glucose 1-phosphate + H2O <=> alpha-D-Glucose + Orthophosphate (R00947, EC 3.1.3.10). Catalysed by glucose-1-phosphatase: UA74_15770.
* D-Glucose => alpha-D-Glucose 6-phosphate. Protein N(pi)-phospho-L-histidine + D-Glucose <=> Protein histidine + alpha-D-Glucose 6-phosphate (R02738, EC 2.7.1.199). Catalysed by sugar PTS system EIIA component: UA74_12110.
* Salicin => Salicin 6-phosphate. Protein N(pi)-phospho-L-histidine + Salicin <=> Protein histidine + Salicin 6-phosphate (R04394, EC 2.7.1.-). Catalysed by sugar PTS system EIIA component: UA74_12110.
* Arbutin => Arbutin 6-phosphate. Protein N(pi)-phospho-L-histidine + Arbutin <=> Protein histidine + Arbutin 6-phosphate (R05132, EC 2.7.1.-). Catalysed by sugar PTS system EIIA component: UA74_12110.

## Modules complete in this genome
* Glycolysis, core module involving three-carbon compounds (M00002)
* Gluconeogenesis, oxaloacetate => fructose-6P (M00003)
* Glycolysis (Embden-Meyerhof pathway), glucose => pyruvate (M00001)
* Pyruvate oxidation, pyruvate => acetyl-CoA (M00307)
